IMP biosynthesis via salvage pathway in Kribbella voronezhensis

Class: Purine metabolism. Proteins placed by automatic annotation (unreviewed entries).

Sub-pathway: IMP from hypoxanthine
Step 1 of 1: hypoxanthine phosphoribosyltransferase (EC 2.4.2.8). Genes: EV138_4122 (A0A4R7TEC8)
  IMP + diphosphate = hypoxanthine + 5-phospho-alpha-D-ribose 1-diphosphate [RHEA:17973]
  GMP + diphosphate = guanine + 5-phospho-alpha-D-ribose 1-diphosphate [RHEA:25424]
